L-homocysteine biosynthesis in Actinoplanes teichomyceticus

Class: Amino-acid biosynthesis. Proteins placed by automatic annotation (unreviewed entries).

Sub-pathway: L-homocysteine from S-adenosyl-L-homocysteine
Step 1 of 1: adenosylhomocysteinase (EC 3.13.2.1). Genes: ahcY (FHX34_106201, A0A561VIM6), ahcY (FHX34_104354, A0A561VR34)
  S-adenosyl-L-homocysteine + H2O = L-homocysteine + adenosine [RHEA:21708]
